Organism: Kluyveromyces lactis NRRL Y-1140. Proteins placed by automatic annotation (unreviewed entries).

Sub-pathway: L-leucine from 3-methyl-2-oxobutanoate
Step 2 of 4: 3-isopropylmalate dehydratase (EC 4.2.1.33). Genes: KLLA0_A04961g (Q6CXX1)
  (2R,3S)-3-isopropylmalate = (2S)-2-isopropylmalate [RHEA:32287]

Pathway: L-leucine biosynthesis (amino-acid biosynthesis) in Kluyveromyces lactis NRRL Y-1140.
